Methylglyoxal Metabolism in Chryseobacterium hominis DSM 19326
Subsystem of EMBL GEMs Chryseobacterium hominis DSM 19326, a genome-scale metabolic model of Chryseobacterium hominis DSM 19326. It holds 4 reactions and 4 genes.
The model file names no subsystems; reactions are grouped by the subsystem or pathway that their identifiers have in BiGG, VMH, KEGG or MetaCyc, so a group may be only a fragment of its pathway.

1. Methylglyoxal synthase (MGSA), EC 4.2.3.3
   Dihydroxyacetone phosphate → Methylglyoxal + Phosphate  (cytosol)
   Genes: WP_089769252.1 (can also be spontaneous)

2. L-Lactaldehyde:NADP+ 1-oxidoreductase (LALDO3), EC 1.2.1.49
   H+ + Methylglyoxal + NADPH → L-Lactaldehyde + NADP+  (cytosol)

3. Lactoylglutathione lyase (LGTHL), EC 4.4.1.5
   Reduced glutathione + Methylglyoxal → (R)-S-Lactoylglutathione  (cytosol)
   Genes: WP_089770290.1

4. Hydroxyacylglutathione hydrolase (GLYOX), EC 3.1.2.6
   H2O + (R)-S-Lactoylglutathione → Reduced glutathione + H+ + D-Lactate  (cytosol)
   Genes: WP_089769696.1 or WP_089769914.1

Genes: WP_089769696.1, WP_089769914.1, WP_089770290.1, WP_089769252.1